A KEGG organism pathway
Organism: Vibrio neocaledonicus (Prokaryotes > Bacteria > other Gammaproteobacteria > Vibrio)
Derived from the reference map by orthology, which does not show that the pathway is active here.
Only part of this genome's gene assignments is listed here.

## Reactions
  L-Aspartate => 4-Phospho-L-aspartate. ATP + L-Aspartate <=> ADP + 4-Phospho-L-aspartate (R00480, EC 2.7.2.4). Catalysed by aspartate kinase: D3H41_07005, D3H41_13785, lysC (D3H41_14750); bifunctional aspartokinase / homoserine dehydrogenase 1: D3H41_02320; bifunctional aspartokinase / homoserine dehydrogenase 2: D3H41_15025.
  Sulfate => Adenylyl sulfate. ATP + Sulfate <=> Diphosphate + Adenylyl sulfate (R00529, EC 2.7.7.4). Catalysed by sulfate adenylyltransferase subunit 1: cysN (D3H41_01460); sulfate adenylyltransferase subunit 2: cysD (D3H41_01455).
  Pyruvate + L-Aspartate 4-semialdehyde => (2S,4S)-4-Hydroxy-2,3,4,5-tetrahydrodipicolinate. L-Aspartate 4-semialdehyde + Pyruvate <=> (2S,4S)-4-Hydroxy-2,3,4,5-tetrahydrodipicolinate + H2O (R10147, EC 4.3.3.7). Catalysed by 4-hydroxy-tetrahydrodipicolinate synthase: D3H41_12350.
  (2S,4S)-4-Hydroxy-2,3,4,5-tetrahydrodipicolinate => 2,3,4,5-Tetrahydrodipicolinate. 2,3,4,5-Tetrahydrodipicolinate + NAD+ + H2O <=> (2S,4S)-4-Hydroxy-2,3,4,5-tetrahydrodipicolinate + NADH + H+ (R04198, EC 1.17.1.8). Catalysed by 4-hydroxy-tetrahydrodipicolinate reductase: D3H41_02190.
  (2S,4S)-4-Hydroxy-2,3,4,5-tetrahydrodipicolinate => 2,3,4,5-Tetrahydrodipicolinate. 2,3,4,5-Tetrahydrodipicolinate + NADP+ + H2O <=> (2S,4S)-4-Hydroxy-2,3,4,5-tetrahydrodipicolinate + NADPH + H+ (R04199, EC 1.17.1.8). Catalysed by 4-hydroxy-tetrahydrodipicolinate reductase: D3H41_02190.

## Other genes on the map
  asd (D3H41_11675): aspartate-semialdehyde dehydrogenase [K00133; EC 1.2.1.11]
  D3H41_11935: aspartate-semialdehyde dehydrogenase [K00133; EC 1.2.1.11]

Name of this pathway: Monobactam biosynthesis - Vibrio neocaledonicus
KEGG pathway vnl00261
Class: Metabolism > Biosynthesis of other secondary metabolites

Monobactams are beta-lactam antibiotics containing a monocyclic beta-lactam nucleus, which is structurally different from penicillin and cephalosporin core structures with another fused ring. This diagram shows biosynthesis of nocardicin A, a naturally occurring monobactam, via the pentapeptide formed by condensation of L-4-hydroxyphenylglycine (L-pHPG), L-arginine and L-serine. Other naturally occurring monobactams are also shown but the biosynthetic pathway is not yet fully characterized. Sulfazecin and other 3-aminomonobactamic acid derivatives are derived from serine or threonine, and tabtoxinine-beta-lactam is a phytotoxin. Aztreonam, a synthetic monobactam originally isolated as SQ 26,180 from Chromobacterium violaceum, is the first clinically used monobactam.
